One subsystem of AGORA2 Anaerostipes hadrus ERR1022423, a genome-scale metabolic model of Anaerostipes hadrus ERR1022423, version 2.01: 10 reactions and 9 genes.

- apoprotein + CoA → acyl carrier protein + H+ + adenosine 3,5-bismonophosphate(4-) in the cytosol. acyl-carrier protein synthase (EC 2.7.8.7), encoded by ERR1022423.contigs.RAST.CDS.2549.
- 3-methyl-2-oxobutanoate + H2O + 5,10-Methylenetetrahydrofolate → 2-Dehydropantoate + 5,6,7,8-Tetrahydrofolate in the cytosol. 3-methyl-2-oxobutanoate hydroxymethyltransferase (EC 2.1.2.11), encoded by ERR1022423.contigs.RAST.CDS.1175.
- 2-Dehydropantoate + H+ + NADPH ⇌ NADP+ + (R)-Pantoate in the cytosol. 2 dehydropantoate 2 reductase (EC 1.1.1.169), encoded by ERR1022423.contigs.RAST.CDS.1879 or ERR1022423.contigs.RAST.CDS.227.
- beta-alanine + ATP + (R)-Pantoate → AMP + H+ + (R)-Pantothenate + Diphosphate in the cytosol. pantothenate synthase (EC 6.3.2.1), encoded by ERR1022423.contigs.RAST.CDS.1174.
- ATP + (R)-Pantothenate → D-4-Phosphopantothenate + ADP + H+ in the cytosol. Pantothenate Kinase (EC 2.7.1.33), encoded by ERR1022423.contigs.RAST.CDS.838.
- D-4-Phosphopantothenate + ATP + L-cysteine → N-((R)-4-Phosphopantothenoyl)-L-cysteine + AMP + H+ + Diphosphate in the cytosol. Phosphopantothenate-Cysteine Ligase (EC 6.3.2.-, 6.3.2.5), encoded by ERR1022423.contigs.RAST.CDS.1172.
- N-((R)-4-Phosphopantothenoyl)-L-cysteine + H+ → CO2 + Pantetheine 4-phosphate in the cytosol. Phosphopantothenoylcysteine Decarboxylase (EC 4.1.1.36), encoded by ERR1022423.contigs.RAST.CDS.1172 and ERR1022423.contigs.RAST.CDS.1172.
- ATP + H+ + Pantetheine 4-phosphate → Dephospho-CoA + Diphosphate in the cytosol. Phosphopantetheine Adenylyltransferase (Ec 2.7.7.3), encoded by ERR1022423.contigs.RAST.CDS.2694.
- ATP + Dephospho-CoA → ADP + CoA + H+ in the cytosol. Dephospho Coenzyme A Kinase (EC 2.7.1.24), encoded by ERR1022423.contigs.RAST.CDS.2125.
- D-4-Phosphopantothenate + CTP + L-cysteine → N-((R)-4-Phosphopantothenoyl)-L-cysteine + CMP + H+ + Diphosphate in the cytosol. (R)-4-Phosphopantothenate:L-Cysteine Ligase Ec:6.3.2.5, encoded by ERR1022423.contigs.RAST.CDS.1172.

Genes: ERR1022423.contigs.RAST.CDS.2549, ERR1022423.contigs.RAST.CDS.2125, ERR1022423.contigs.RAST.CDS.1879, ERR1022423.contigs.RAST.CDS.227, ERR1022423.contigs.RAST.CDS.1175, ERR1022423.contigs.RAST.CDS.1174, ERR1022423.contigs.RAST.CDS.838, ERR1022423.contigs.RAST.CDS.1172, ERR1022423.contigs.RAST.CDS.2694

Subsystem: CoA synthesis